A KEGG organism pathway
Organism: Pteropus alecto (black flying fox) (Eukaryotes > Animals > Mammals > Chiroptera)
Genes are placed on KEGG's reference pathway by orthology. The organism may not use every step.

[Genes]
IDE (102895302): insulin-degrading enzyme isoform X1 [K01408; EC 3.4.24.56]
NECTIN1 (102897435): poliovirus receptor-related protein 1 [K06081]
ITGA5 (102889111): integrin alpha-5 [K06484]
ITGB3 (102881894): integrin beta-3 [K06493]
NECTIN2 (102885429): poliovirus receptor-related protein 2 [K06531]
IGF2R (102887509): cation-independent mannose-6-phosphate receptor [K06564]

Name of this pathway: Virion - Herpesvirus - Pteropus alecto (black flying fox)
KEGG pathway pale03266
Class: Genetic Information Processing > Information processing in viruses
